Pathway: Riboflavin metabolism - Halobacterium sp. DL1
KEGG pathway hdl00740
Organism: Halobacterium sp. DL1 (Prokaryotes > Archaea > Methanobacteriota > Halobacterium)
Derived from the reference map by orthology, which does not show that the pathway is active here.
Class: Metabolism > Metabolism of cofactors and vitamins

[Riboflavin biosynthesis, fungi, GTP => riboflavin/FMN/FAD (module M00911, partly present)]
1. GTP => 2,5-Diamino-6-(5-phospho-D-ribosylamino)pyrimidin-4(3H)-one. Reaction R00425. No gene is listed for this step.
2. 2,5-Diamino-6-(5-phospho-D-ribosylamino)pyrimidin-4(3H)-one => 2,5-Diamino-6-(5-phospho-D-ribitylamino)pyrimidin-4(3H)-one. 2,5-Diamino-6-(5-phospho-D-ribosylamino)pyrimidin-4(3H)-one + NADH + H+ <=> 2,5-Diamino-6-(5-phospho-D-ribitylamino)pyrimidin-4(3H)-one + NAD+ (R09375, EC 1.1.1.302). Catalysed by 2,5-diamino-6-(ribosylamino)-4(3H)-pyrimidinone 5'-phosphate reductase: HALDL1_09735. Alternatively: 2,5-Diamino-6-(5-phospho-D-ribosylamino)pyrimidin-4(3H)-one + NADPH + H+ <=> 2,5-Diamino-6-(5-phospho-D-ribitylamino)pyrimidin-4(3H)-one + NADP+ (R09376, EC 1.1.1.302). Catalysed by 2,5-diamino-6-(ribosylamino)-4(3H)-pyrimidinone 5'-phosphate reductase: HALDL1_09735.
3. 2,5-Diamino-6-(5-phospho-D-ribitylamino)pyrimidin-4(3H)-one => 5-Amino-6-(5'-phospho-D-ribitylamino)uracil. Reaction R09377. No gene is listed for this step.
4. 5-Amino-6-(5'-phospho-D-ribitylamino)uracil => 5-Amino-6-(1-D-ribitylamino)uracil. Reaction R07280. No gene is listed for this step.
5. New starting compound: D-Ribulose 5-phosphate => L-3,4-Dihydroxybutan-2-one 4-phosphate. D-Ribulose 5-phosphate <=> L-3,4-Dihydroxybutan-2-one 4-phosphate + Formate (R07281, EC 4.1.99.12). Catalysed by 3,4-dihydroxy 2-butanone 4-phosphate synthase: HALDL1_15540.
6. 5-Amino-6-(1-D-ribitylamino)uracil + L-3,4-Dihydroxybutan-2-one 4-phosphate => 6,7-Dimethyl-8-(D-ribityl)lumazine. 5-Amino-6-(1-D-ribitylamino)uracil + L-3,4-Dihydroxybutan-2-one 4-phosphate <=> 6,7-Dimethyl-8-(D-ribityl)lumazine + 2 H2O + Orthophosphate (R04457, EC 2.5.1.78). Catalysed by 6,7-dimethyl-8-ribityllumazine synthase: HALDL1_07345.
7. 6,7-Dimethyl-8-(D-ribityl)lumazine => Riboflavin. 2 6,7-Dimethyl-8-(D-ribityl)lumazine <=> Riboflavin + 5-Amino-6-(1-D-ribitylamino)uracil (R00066, EC 2.5.1.9). Catalysed by riboflavin synthase: HALDL1_03185.
8. Riboflavin => FMN. Reaction R00549. No gene is listed for this step.
9. FMN => FAD. ATP + FMN <=> Diphosphate + FAD (R00161, EC 2.7.7.2). Catalysed by FAD synthetase: HALDL1_08300, HALDL1_15880.

[Further reactions]
* GTP => 2-Amino-5-formylamino-6-(5-phospho-D-ribosylamino)pyrimidin-4(3H)-one. GTP + 3 H2O <=> 2-Amino-5-formylamino-6-(5-phospho-D-ribosylamino)pyrimidin-4(3H)-one + 2 Orthophosphate (R07306, EC 3.5.4.29). Catalysed by GTP cyclohydrolase IIa: HALDL1_11210.
* Riboflavin => FMN. CTP + Riboflavin <=> CDP + FMN (R08574, EC 2.7.1.161). Catalysed by riboflavin kinase, archaea type: HALDL1_15545.
* Dimethylallyl diphosphate => Dimethylallyl phosphate. Dimethylallyl diphosphate + H2O <=> Dimethylallyl phosphate + Orthophosphate (R12896, EC 3.6.1.-). Catalysed by ADP-ribose diphosphatase: HALDL1_02955, HALDL1_14750.
